Organism: Myxococcus xanthus DK 1622. Proteins placed by automatic annotation (unreviewed entries).

Member: purine-nucleoside phosphorylase (EC 2.4.2.1). Genes: MXAN_5935 (Q1CZV1)
  a purine D-ribonucleoside + phosphate = a purine nucleobase + alpha-D-ribose 1-phosphate [RHEA:19805]

Pathway: purine nucleoside salvage (purine metabolism) in Myxococcus xanthus DK 1622.
